UDP-N-acetyl-alpha-D-glucosamine biosynthesis in Limosilactobacillus rudii

Class: Nucleotide-sugar biosynthesis. Proteins placed by automatic annotation (unreviewed entries).

Sub-pathway: UDP-N-acetyl-alpha-D-glucosamine from N-acetyl-alpha-D-glucosamine 1-phosphate
Step 1 of 1: UDP-N-acetylglucosamine diphosphorylase (EC 2.7.7.23); glucosamine-1-phosphate N-acetyltransferase (EC 2.3.1.157). Genes: glmU (H5S09_10240, A0A7W3UMJ3)
  N-acetyl-alpha-D-glucosamine 1-phosphate + UTP + H(+) = UDP-N-acetyl-alpha-D-glucosamine + diphosphate [RHEA:13509]
  alpha-D-glucosamine 1-phosphate + acetyl-CoA = N-acetyl-alpha-D-glucosamine 1-phosphate + CoA + H(+) [RHEA:13725]
